Organism: Penicillium decumbens. Proteins placed by automatic annotation (unreviewed entries).

Sub-pathway: L-serine from 3-phospho-D-glycerate
Step 1 of 3: phosphoglycerate dehydrogenase (EC 1.1.1.95); 2-oxoglutarate reductase (EC 1.1.1.399). Genes: PENDEC_c023G02528 (A0A1V6P0N0)
  (2R)-3-phosphoglycerate + NAD(+) = 3-phosphooxypyruvate + NADH + H(+) [RHEA:12641]
  (R)-2-hydroxyglutarate + NAD(+) = 2-oxoglutarate + NADH + H(+) [RHEA:49612]
Step 2 of 3: phosphoserine transaminase (EC 2.6.1.52). Genes: PENDEC_c001G03632 (A0A1V6PNK6)
  O-phospho-L-serine + 2-oxoglutarate = 3-phosphooxypyruvate + L-glutamate [RHEA:14329]
  4-(phosphooxy)-L-threonine + 2-oxoglutarate = (R)-3-hydroxy-2-oxo-4-phosphooxybutanoate + L-glutamate [RHEA:16573]

Not placed at a step:
Other members. Genes: PENDEC_c003G03981 (A0A1V6PKK3)

Pathway: L-serine biosynthesis (amino-acid biosynthesis) in Penicillium decumbens.
